Organism: Utricularia gibba
Source: MapMan bin assignment (PLAZA 5.0)

Genes assigned to this bin (2):
- unitig_0.g2820
- unitig_747.g21902

MapMan bin: Protein homeostasis > ubiquitin-proteasome system > ubiquitin-fold protein deconjugation > RUB deconjugation > COP9 signalosome complex > component CSN5
Identifier: 19.2.3.3.1.5
Parent bin: Protein homeostasis > ubiquitin-proteasome system > ubiquitin-fold protein deconjugation > RUB deconjugation > COP9 signalosome complex
